# Cardiolipin Biosynthesis (SMP0087226, PW088245)

Organism: Rattus norvegicus
Category: Metabolite Pathway / Metabolic
Propagated by homology from SMP0020986

## Summary
Cardiolipin (CL) is an important component of the inner mitochondrial membrane where it constitutes about 20% of the total lipid composition. It is essential for the optimal function of numerous enzymes that are involved in mitochondrial energy metabolism . Cardiolipin biosynthesis occurs mainly in the mitochondria, but there also exists an alternative synthesis route for CDP-diacylglycerol that takes place in the endoplasmic reticulum. This second route may supplement this pathway. All membrane-localized enzymes are coloured dark green in the image. First, dihydroxyacetone phosphate (or glycerone phosphate) from glycolysis is used by the cytosolic enzyme glycerol-3-phosphate dehydrogenase [NAD(+)] to synthesize sn-glycerol 3-phosphate. Second, the mitochondrial outer membrane enzyme glycerol-3-phosphate acyltransferase esterifies an acyl-group to the sn-1 position of sn-glycerol 3-phosphate to form 1-acyl-sn-glycerol 3-phosphate (lysophosphatidic acid or LPA). Third, the enzyme 1-acyl-sn-glycerol-3-phosphate acyltransferase converts LPA into phosphatidic acid (PA or 1,2-diacyl-sn-glycerol 3-phosphate) by esterifying an acyl-group to the sn-2 position of the glycerol backbone. PA is then transferred to the inner mitochondrial membrane to continue cardiolipin synthesis. Fourth, magnesium-dependent phosphatidate cytidylyltransferase catalyzes the conversion of PA into CDP-diacylglycerol. Fifth, CDP-diacylglycerol--glycerol-3-phosphate 3-phosphatidyltransferase synthesizes phosphatidylglycerophosphate (PGP). Sixth, phosphatidylglycerophosphatase and protein-tyrosine phosphatase dephosphorylates PGP to form phosphatidylglycerol (PG). Last, cardiolipin synthase catalyzes the synthesis of cardiolipin by transferring a phosphatidyl group from a second CDP-diacylglycerol to PG.

## Reactions and transport
1. Dihydroxyacetone phosphate + Hydrogen Ion + NADH => NAD + Glycerol 3-phosphate; enzyme: Glycerol-3-phosphate dehydrogenase [NAD(+)], cytoplasmic (Gpd1l); in Cytosol
2. long-chain fatty acyl-CoA + Glycerol 3-phosphate => 1-acyl-sn-glycerol 3-phosphate + Coenzyme A; enzyme: Glycerol-3-phosphate acyltransferase 2, mitochondrial (Gpat2); EC 2.3.1.15; in Mitochondrial Outer Membrane
3. long-chain fatty acyl-CoA + 1-acyl-sn-glycerol 3-phosphate => 1,2-diacyl-sn-glycerol 3-phosphate + Coenzyme A; enzyme: 1-acylglycerol-3-phosphate O-acyltransferase 1; EC 2.3.1.51; in Mitochondrial Outer Membrane
4. Transport: 1,2-diacyl-sn-glycerol 3-phosphate [Mitochondrial Inner Membrane] <=> 1,2-diacyl-sn-glycerol 3-phosphate [Mitochondrial Outer Membrane]; spontaneous
5. Cytidine triphosphate + 1,2-diacyl-sn-glycerol 3-phosphate => Pyrophosphate + a CDP-diacylglycerol; enzyme: Phosphatidate cytidylyltransferase (Cds2); EC 2.7.7.41; in Mitochondrial Inner Membrane
6. a CDP-diacylglycerol + Glycerol 3-phosphate => Cytidine monophosphate + an L-1-phosphatidylglycerol-phosphate; enzyme: CDP-diacylglycerol--glycerol-3-phosphate 3-phosphatidyltransferase (Pgs1); in Mitochondrial Inner Membrane
7. an L-1-phosphatidylglycerol-phosphate + Water => Phosphate + an L-1-phosphatidyl-glycerol; enzyme: Phosphatidylglycerophosphatase and protein-tyrosine phosphatase 1 (Ptpmt1); in Mitochondrial Inner Membrane
8. a CDP-diacylglycerol + an L-1-phosphatidyl-glycerol => Cytidine monophosphate + a cardiolipin; enzyme: Cardiolipin synthase (CMP-forming) (Crls1); in Mitochondrial Inner Membrane

## Linked pathways
Glycolysis via Dihydroxyacetone phosphate

## Proteins
Phosphatidate cytidylyltransferase (Cds2, G3V8W2); Phosphatidylglycerophosphatase and protein-tyrosine phosphatase 1 (Ptpmt1, G3V7B6); CDP-diacylglycerol--glycerol-3-phosphate 3-phosphatidyltransferase (Pgs1, D4A5W8); Cardiolipin synthase (CMP-forming) (Crls1, Q5U2V5); Glycerol-3-phosphate dehydrogenase [NAD(+)] (Gpd1l, D3ZAP9); Glycerol-3-phosphate acyltransferase 2, mitochondrial (Gpat2, D3ZI76); 1-acylglycerol-3-phosphate O-acyltransferase 1

## Metabolites
1,2-diacyl-sn-glycerol 3-phosphate; 1-acyl-sn-glycerol 3-phosphate; Coenzyme A; Cytidine monophosphate; Cytidine triphosphate; Dihydroxyacetone phosphate; Glycerol 3-phosphate; Hydrogen Ion; NAD; NADH; Phosphate; Pyrophosphate; Water; a CDP-diacylglycerol; a cardiolipin; an L-1-phosphatidyl-glycerol; an L-1-phosphatidylglycerol-phosphate; long-chain fatty acyl-CoA

## References
PMID 15057822, PMID 22673903, PMID 15489334, PMID 15632090